A KEGG organism pathway
Organism: Lysinibacter sp. HNR (Prokaryotes > Bacteria > Actinomycetota > Lysinibacter)
Derived from the reference map by orthology, which does not show that the pathway is active here.
Only part of this genome's gene assignments is listed here.

## Reactions
Chorismate => Anthranilate. Chorismate + L-Glutamine <=> Anthranilate + Pyruvate + L-Glutamate (R00986, EC 4.1.3.27). Catalysed by anthranilate synthase component I: FrondiHNR_07650.

The pathway described above: Phenazine biosynthesis - Lysinibacter sp. HNR
KEGG pathway lyh00405
Class: Metabolism > Biosynthesis of other secondary metabolites
